Organism: Citrus clementina
Source: MapMan bin assignment (PLAZA 5.0)

Component CSN1 (1):
- LOC18049905 (COP9 signalosome complex subunit 1)

Component CSN2 (1):
LOC18051484

Component CSN3 (1):
LOC18052240

Component CSN4 (1):
- LOC18040401 (COP9 signalosome complex subunit 4)

Component CSN5 (1):
LOC18053875

Component CSN6 (1):
LOC18054805

Component CSN7 (2):
LOC18047946 LOC18049965

Component CSN8 (1):
LOC18042576

MapMan bin: Protein homeostasis > ubiquitin-proteasome system > ubiquitin-fold protein deconjugation > RUB deconjugation > COP9 signalosome complex
Identifier: 19.2.3.3.1
Parent bin: Protein homeostasis > ubiquitin-proteasome system > ubiquitin-fold protein deconjugation > RUB deconjugation
Child terms with annotated genes: Protein homeostasis > ubiquitin-proteasome system > ubiquitin-fold protein deconjugation > RUB deconjugation > COP9 signalosome complex > component CSN1 (1); Protein homeostasis > ubiquitin-proteasome system > ubiquitin-fold protein deconjugation > RUB deconjugation > COP9 signalosome complex > component CSN2 (1); Protein homeostasis > ubiquitin-proteasome system > ubiquitin-fold protein deconjugation > RUB deconjugation > COP9 signalosome complex > component CSN3 (1); Protein homeostasis > ubiquitin-proteasome system > ubiquitin-fold protein deconjugation > RUB deconjugation > COP9 signalosome complex > component CSN4 (1); Protein homeostasis > ubiquitin-proteasome system > ubiquitin-fold protein deconjugation > RUB deconjugation > COP9 signalosome complex > component CSN5 (1); Protein homeostasis > ubiquitin-proteasome system > ubiquitin-fold protein deconjugation > RUB deconjugation > COP9 signalosome complex > component CSN6 (1); Protein homeostasis > ubiquitin-proteasome system > ubiquitin-fold protein deconjugation > RUB deconjugation > COP9 signalosome complex > component CSN7 (2); Protein homeostasis > ubiquitin-proteasome system > ubiquitin-fold protein deconjugation > RUB deconjugation > COP9 signalosome complex > component CSN8 (1)
